Organism: Cohnella faecalis. Proteins placed by automatic annotation (unreviewed entries).

Sub-pathway: acetyl-CoA from acetate
Step 1 of 2: acetate kinase (EC 2.7.2.1). Genes: ackA (D3H35_04180, A0A398CZR1)
  acetate + ATP = acetyl phosphate + ADP [RHEA:11352]

Pathway: acetyl-CoA biosynthesis (metabolic intermediate biosynthesis) in Cohnella faecalis.
